# Butanoate metabolism - Trichoplax adhaerens (placozoan)
KEGG pathway tad00650
Organism: Trichoplax adhaerens (placozoan) (Eukaryotes > Animals > other Eumetazoa > Placozoans)
Derived from the reference map by orthology, which does not show that the pathway is active here.
Class: Metabolism > Carbohydrate metabolism

[Ketone body biosynthesis, acetyl-CoA => acetoacetate/3-hydroxybutyrate/acetone (module M00088, partly present)]
Step 1: Acetyl-CoA <=> Acetoacetyl-CoA. 2 Acetyl-CoA <=> CoA + Acetoacetyl-CoA (R00238, EC 2.3.1.9). Catalysed by acetyl-CoA C-acetyltransferase: TRIADDRAFT_60963.
Step 2: Acetoacetyl-CoA + Acetyl-CoA => (S)-3-Hydroxy-3-methylglutaryl-CoA. (S)-3-Hydroxy-3-methylglutaryl-CoA + CoA <=> Acetyl-CoA + H2O + Acetoacetyl-CoA (R01978, EC 2.3.3.10). Catalysed by hydroxymethylglutaryl-CoA synthase: TRIADDRAFT_27878.
Step 3: (S)-3-Hydroxy-3-methylglutaryl-CoA => Acetoacetate + Acetyl-CoA. (S)-3-Hydroxy-3-methylglutaryl-CoA <=> Acetyl-CoA + Acetoacetate (R01360, EC 4.1.3.4). Catalysed by hydroxymethylglutaryl-CoA lyase: TRIADDRAFT_61193.
Step 4: Acetoacetate <=> (R)-3-Hydroxybutanoate. Reaction R01361. No gene is listed for this step.
Step 5: From the product of step 3: Acetoacetate => Acetone. Reaction R01366. No gene is listed for this step.

[GABA (gamma-Aminobutyrate) shunt (module M00027, partly present)]
Step 1: L-Glutamate => 4-Aminobutanoate. L-Glutamate <=> 4-Aminobutanoate + CO2 (R00261, EC 4.1.1.15). Catalysed by glutamate decarboxylase: TRIADDRAFT_31153, TRIADDRAFT_35024, TRIADDRAFT_50906, TRIADDRAFT_60611.
Step 2: 4-Aminobutanoate <=> Succinate semialdehyde. 4-Aminobutanoate + 2-Oxoglutarate <=> Succinate semialdehyde + L-Glutamate (R01648, EC 2.6.1.19). Catalysed by 4-aminobutyrate aminotransferase / (S)-3-amino-2-methylpropionate transaminase: TRIADDRAFT_60215.
Step 3: Succinate semialdehyde => Succinate. Reaction R00713 or R00714. No gene is listed for this step.

[Further reactions]
  Acetoacetate <=> Acetoacetyl-CoA. Succinyl-CoA + Acetoacetate <=> Succinate + Acetoacetyl-CoA (R00410, EC 2.8.3.5). Catalysed by 3-oxoacid CoA-transferase: TRIADDRAFT_64132.
  Acetoacetate => Acetoacetyl-CoA. ATP + Acetoacetate + CoA <=> AMP + Diphosphate + Acetoacetyl-CoA (R01357, EC 6.2.1.16). Catalysed by acetoacetyl-CoA synthetase: TRIADDRAFT_26822.
  Crotonoyl-CoA <=> (S)-3-Hydroxybutanoyl-CoA. (S)-3-Hydroxybutanoyl-CoA <=> Crotonoyl-CoA + H2O (R03026, EC 4.2.1.17). Catalysed by enoyl-CoA hydratase: TRIADDRAFT_52223; enoyl-CoA hydratase / 3-hydroxyacyl-CoA dehydrogenase / 3,2-trans-enoyl-CoA isomerase: TRIADDRAFT_63801; enoyl-CoA hydratase / long-chain 3-hydroxyacyl-CoA dehydrogenase: TRIADDRAFT_58079.
  (S)-3-Hydroxybutanoyl-CoA <=> Acetoacetyl-CoA. (S)-3-Hydroxybutanoyl-CoA + NAD+ <=> Acetoacetyl-CoA + NADH + H+ (R01975, EC 1.1.1.35). Catalysed by enoyl-CoA hydratase / 3-hydroxyacyl-CoA dehydrogenase / 3,2-trans-enoyl-CoA isomerase: TRIADDRAFT_63801.
  2-Oxoglutarate => 2-Hydroxyglutarate. 2-Hydroxyglutarate + FAD <=> 2-Oxoglutarate + FADH2 (R03534, EC 1.1.99.2). Catalysed by 2-hydroxyglutarate dehydrogenase: TRIADDRAFT_51164.
